Organism: Nonomuraea jiangxiensis. Proteins placed by automatic annotation (unreviewed entries).

Sub-pathway: phosphatidylethanolamine from CDP-diacylglycerol
Step 2 of 2: phosphatidylserine decarboxylase (EC 4.1.1.65). Genes: psd (SAMN05421869_121162, A0A1G9GW59)
  a 1,2-diacyl-sn-glycero-3-phospho-L-serine + H(+) = a 1,2-diacyl-sn-glycero-3-phosphoethanolamine + CO2 [RHEA:20828]

Pathway: phosphatidylethanolamine biosynthesis (phospholipid metabolism) in Nonomuraea jiangxiensis.
